Protein modification > phosphorylation > protein serine/threonine phosphatase superfamily > PPP Fe-Zn-dependent phosphatase families > Shewanella-like phosphatase (SLP)
Fragaria vesca, MapMan bin assignment (PLAZA 5.0)

Identifier: 18.4.25.1.8
Parent bin: Protein modification > phosphorylation > protein serine/threonine phosphatase superfamily > PPP Fe-Zn-dependent phosphatase families

Genes assigned to this bin (2):
- FvH4_3g25460
- FvH4_3g39710
